One subsystem of EMBL GEMs Acidiphilium multivorum AIU301, a genome-scale metabolic model of Acidiphilium multivorum AIU301: 3 reactions and 2 genes.
The model file names no subsystems; reactions are grouped by the subsystem or pathway that their identifiers have in BiGG, VMH, KEGG or MetaCyc, so a group may be only a fragment of its pathway.

- D-Fructose 1-phosphate <=> Dihydroxyacetone phosphate + D-Glyceraldehyde in the cytosol. D Fructose 1 phosphate D glyceraldehyde 3 phosphate lyase (EC 4.1.2.13), encoded by WP_011941806.1.
- H+ [extracellular space] + L-Rhamnose [extracellular space] => H+ [cytosol] + L-Rhamnose [cytosol]. L-rhamnose transport via proton symport, no gene assigned.
- NAD+ + D-Sorbitol => D-Fructose + H+ + NADH in the cytosol. D sorbitol dehydrogenase  D fructose producing (EC 1.1.1.15), encoded by WP_013640136.1.

Subsystem: Fructose and mannose metabolism